FAD biosynthesis in Leptospira andrefontaineae

Class: Cofactor biosynthesis. Proteins placed by automatic annotation (unreviewed entries).

Sub-pathway: FAD from FMN
Step 1 of 1: FAD synthase (EC 2.7.7.2); riboflavin kinase (EC 2.7.1.26). Genes: EHO65_09730 (A0A4R9H5E0)
  FMN + ATP + H(+) = FAD + diphosphate [RHEA:17237]
  riboflavin + ATP = FMN + ADP + H(+) [RHEA:14357]
